Protein biosynthesis > ribosome biogenesis > large ribosomal subunit (LSU) > LSU proteome > component RPL18
Carica papaya, MapMan bin assignment (PLAZA 5.0)

Identifier: 17.1.2.1.18
Parent bin: Protein biosynthesis > ribosome biogenesis > large ribosomal subunit (LSU) > LSU proteome

Genes assigned to this bin (2):
- Cpa.g.sc48.108
- Cpa.g.sc151.14
